Pentose phosphate pathway in Maribacter ulvicola

Class: Carbohydrate degradation. Proteins placed by automatic annotation (unreviewed entries).

Sub-pathway: D-ribose 5-phosphate from D-ribulose 5-phosphate (non-oxidative stage)
Step 1 of 1: ribose-5-phosphate isomerase (EC 5.3.1.6). Genes: rpiA (SAMN05421797_108104, A0A1N6ZAG8)
  aldehydo-D-ribose 5-phosphate = D-ribulose 5-phosphate [RHEA:14657]

Sub-pathway: D-glyceraldehyde 3-phosphate and beta-D-fructose 6-phosphate from D-ribose 5-phosphate and D-xylulose 5-phosphate (non-oxidative stage)
Step 2 of 3: transaldolase (EC 2.2.1.2). Genes: tal (SAMN05421797_108106, A0A1N6ZAL2)
  D-sedoheptulose 7-phosphate + D-glyceraldehyde 3-phosphate = D-erythrose 4-phosphate + beta-D-fructose 6-phosphate [RHEA:17053]

Sub-pathway: D-ribulose 5-phosphate from D-glucose 6-phosphate (oxidative stage)
Step 1 of 3: glucose-6-phosphate dehydrogenase (NADP(+)) (EC 1.1.1.49); glucose-6-phosphate dehydrogenase [NAD(P)(+)] (EC 1.1.1.363). Genes: zwf (SAMN05421797_10261, A0A1N6TR71)
  D-glucose 6-phosphate + NADP(+) = 6-phospho-D-glucono-1,5-lactone + NADPH + H(+) [RHEA:15841]
Step 2 of 3: 6-phosphogluconolactonase (EC 3.1.1.31). Genes: pgl (SAMN05421797_10262, A0A1N6TR88)
  6-phospho-D-glucono-1,5-lactone + H2O = 6-phospho-D-gluconate + H(+) [RHEA:12556]
Step 3 of 3: phosphogluconate dehydrogenase (NADP(+)-dependent, decarboxylating) (EC 1.1.1.44). Genes: SAMN05421797_10260 (A0A1N6TRD6)
  6-phospho-D-gluconate + NADP(+) = D-ribulose 5-phosphate + CO2 + NADPH [RHEA:10116]
